Caffeine metabolism - Sporisorium graminicola
KEGG pathway sgra00232
Organism: Sporisorium graminicola (Eukaryotes > Fungi > Basidiomycetes > Ustilaginomycetes)
Projected from a reference pathway through KEGG orthologs, so not all of it need apply to this organism.
Class: Metabolism > Biosynthesis of other secondary metabolites

[Reactions]
1-Methylxanthine => 1-Methyluric acid. 1-Methylxanthine + H2O + Oxygen <=> 1-Methyluric acid + Hydrogen peroxide (R07942, EC 1.17.3.2). Catalysed by xanthine dehydrogenase/oxidase: EX895_005923.
1,3,7-Trimethyluric acid => 3,6,8-Trimethylallantoin. 1,3,7-Trimethyluric acid + Oxygen + 2 H2O <=> 3,6,8-Trimethylallantoin + CO2 + Hydrogen peroxide (R07981, EC 1.7.3.3). Catalysed by urate oxidase: EX895_000902.
1,7-Dimethylxanthine => 1,7-Dimethyluric acid. 1,7-Dimethylxanthine + Oxygen + H2O <=> 1,7-Dimethyluric acid + Hydrogen peroxide (R07977, EC 1.17.3.2). Catalysed by xanthine dehydrogenase/oxidase: EX895_005923.
Theobromine => 3,7-Dimethyluric acid. Theobromine + H2O + Oxygen <=> 3,7-Dimethyluric acid + Hydrogen peroxide (R07978, EC 1.17.3.2). Catalysed by xanthine dehydrogenase/oxidase: EX895_005923.
7-Methylxanthine => 7-Methyluric acid. 7-Methylxanthine + Oxygen + H2O <=> 7-Methyluric acid + Hydrogen peroxide (R07979, EC 1.17.3.2). Catalysed by xanthine dehydrogenase/oxidase: EX895_005923.
